EMBL GEMs Pseudoalteromonas piscicida DE2 B: Cofactor and Prosthetic Group Biosynthesis
Organism: Pseudoalteromonas piscicida DE2 B
138 reactions and 132 genes.
The model file names no subsystems; reactions are grouped by the subsystem or pathway that their identifiers have in BiGG, VMH, KEGG or MetaCyc, so a group may be only a fragment of its pathway.

1. Acyl-carrier protein synthase, EC 2.7.8.7
   Apoprotein + CoA -> Acyl carrier protein + H+ + Adenosine 3',5'-bisphosphate  (cytosol)
   Genes: WP_088532182.1

2. 4-amino-4-deoxychorismate synthase, EC 2.6.1.85
   Chorismate + L-Glutamine -> 4-amino-4-deoxychorismate + L-Glutamate  (cytosol)

3. 4-aminobenzoate synthase, EC 4.1.3.38
   4-amino-4-deoxychorismate -> 4-Aminobenzoate + H+ + Pyruvate  (cytosol)
   Genes: WP_088530426.1

4. Dihydropteroate synthase, EC 2.5.1.15
   4-Aminobenzoate + 6-hydroxymethyl-dihydropterin pyrophosphate -> Dihydropteroate + Diphosphate  (cytosol)
   Genes: WP_088530348.1

5. Dihydrofolate synthase, EC 6.3.2.17
   ATP + Dihydropteroate + L-Glutamate -> ADP + 7,8-Dihydrofolate + H+ + Phosphate  (cytosol)
   Genes: WP_088531099.1

6. Dihydrofolate reductase, EC 1.5.1.3
   7,8-Dihydrofolate + H+ + NADPH <-> NADP+ + 5,6,7,8-Tetrahydrofolate  (cytosol)
   Genes: WP_088529489.1 or WP_088529765.1 or WP_088532709.1

7. 1-deoxy-D-xylulose 5-phosphate synthase, EC 2.2.1.7
   Glyceraldehyde 3-phosphate + H+ + Pyruvate -> CO2 + 1-deoxy-D-xylulose 5-phosphate  (cytosol)
   Genes: WP_088529952.1

8. 1-deoxy-D-xylulose reductoisomerase, EC 1.1.1.267
   1-deoxy-D-xylulose 5-phosphate + H+ + NADPH -> 2-C-methyl-D-erythritol 4-phosphate + NADP+  (cytosol)
   Genes: WP_088530223.1

9. 2-C-methyl-D-erythritol 4-phosphate cytidylyltransferase, EC 2.7.7.60
   2-C-methyl-D-erythritol 4-phosphate + CTP + H+ -> 4-(cytidine 5'-diphospho)-2-C-methyl-D-erythritol + Diphosphate  (cytosol)
   Genes: WP_088531512.1

10. 4-(cytidine 5'-diphospho)-2-C-methyl-D-erythritol kinase, EC 2.7.1.148
   4-(cytidine 5'-diphospho)-2-C-methyl-D-erythritol + ATP -> 2-phospho-4-(cytidine 5'-diphospho)-2-C-methyl-D-erythritol + ADP + H+  (cytosol)
   Genes: WP_088531416.1

11. 2-C-methyl-D-erythritol 2,4-cyclodiphosphate synthase, EC 4.6.1.12
   2-phospho-4-(cytidine 5'-diphospho)-2-C-methyl-D-erythritol -> 2-C-methyl-D-erythritol 2,4-cyclodiphosphate + CMP  (cytosol)
   Genes: WP_088531511.1

12. 2C-methyl-D-erythritol 2,4 cyclodiphosphate dehydratase
   2-C-methyl-D-erythritol 2,4-cyclodiphosphate + NADH -> 1-hydroxy-2-methyl-2-(E)-butenyl 4-diphosphate + H2O + NAD+  (cytosol)
   Genes: ispG [WP_010377346_1]

13. 1-hydroxy-2-methyl-2-(E)-butenyl 4-diphosphate reductase (dmpp), EC 1.17.1.2
   H+ + 1-hydroxy-2-methyl-2-(E)-butenyl 4-diphosphate + NADH -> Dimethylallyl diphosphate + H2O + NAD+  (cytosol)
   Genes: WP_017217321.1 or WP_088530135.1

14. Dimethylallyltranstransferase, EC 2.5.1.1
   Dimethylallyl diphosphate + Isopentenyl diphosphate -> Geranyl diphosphate + Diphosphate  (cytosol)
   Genes: WP_088529953.1

15. Geranyltranstransferase, EC 2.5.1.10
   Geranyl diphosphate + Isopentenyl diphosphate -> Farnesyl diphosphate + Diphosphate  (cytosol)
   Genes: WP_088529953.1

16. Heme O synthase, EC 2.5.1.-
   Farnesyl diphosphate + H2O + Protoheme -> Heme O + Diphosphate  (cytosol)
   Genes: WP_045965423.1 or WP_088529681.1

17. Octaprenyl pyrophosphate synthase, EC 2.5.1.90
   Farnesyl diphosphate + 5 Isopentenyl diphosphate -> All-trans-Octaprenyl diphosphate + 5 Diphosphate  (cytosol)
   Genes: WP_088529762.1

18. 1,4-dihydroxy-2-naphthoate octaprenyltransferase
   1,4-Dihydroxy-2-naphthoate + All-trans-Octaprenyl diphosphate -> 2-Demethylmenaquinone 8 + CO2 + H+ + Diphosphate  (cytosol)

19. S-adenosylmethione:2-demethylmenaquinone methyltransferase
   2-Demethylmenaquinone 8 + S-Adenosyl-L-methionine -> S-Adenosyl-L-homocysteine + H+ + Menaquinone 8  (cytosol)
   Genes: ubiE [WP_010376465_1] or WP_010607046.1

20. Hydroxybenzoate octaprenyltransferase, EC 2.5.1.39
   4-Hydroxybenzoate + All-trans-Octaprenyl diphosphate -> 3-Octaprenyl-4-hydroxybenzoate + Diphosphate  (cytosol)
   Genes: WP_088529784.1

21. Octaprenyl-hydroxybenzoate decarboxylase, EC 4.1.1.98
   3-Octaprenyl-4-hydroxybenzoate + H+ -> 2-Octaprenylphenol + CO2  (cytosol)
   Genes: WP_088529514.1

22. 2-Octaprenylphenol hydroxylase
   2-Octaprenylphenol + 0.5 O2 -> 2-Octaprenyl-6-hydroxyphenol  (cytosol)

23. Undecaprenyl diphosphate synthase, EC 2.5.1, 2.5.1.31, 2.5.1.
   Farnesyl diphosphate + 8 Isopentenyl diphosphate -> 8 Diphosphate + Undecaprenyl diphosphate  (cytosol)
   Genes: WP_088530222.1

24. 1-hydroxy-2-methyl-2-(E)-butenyl 4-diphosphate reductase (ipdp), EC 1.17.1.2
   H+ + 1-hydroxy-2-methyl-2-(E)-butenyl 4-diphosphate + NADH -> H2O + Isopentenyl diphosphate + NAD+  (cytosol)
   Genes: WP_017217321.1 or WP_088530135.1

25. 2C-methyl-D-erythritol 2,4 cyclodiphosphate dehydratase
   2-C-methyl-D-erythritol 2,4-cyclodiphosphate + 2 Flavodoxin reduced + H+ -> 2 Flavodoxin semi oxidized + 1-hydroxy-2-methyl-2-(E)-butenyl 4-diphosphate + H2O  (cytosol)
   Genes: (fldA [WP_010372695_1] and ispG [WP_010377346_1]) or (ispG [WP_010377346_1] and WP_088529990.1)

26. Pyridoxine 5'-phosphate synthase
   1-deoxy-D-xylulose 5-phosphate + NAD+ + O-Phospho-4-hydroxy-L-threonine -> CO2 + H+ + 2 H2O + NADH + Pyridoxine 5'-phosphate + Phosphate  (cytosol)

27. Pyridoxine 5'-phosphate oxidase, EC 1.4.3.5
   O2 + Pyridoxine 5'-phosphate -> Hydrogen peroxide + Pyridoxal 5'-phosphate  (cytosol)
   Genes: WP_088530801.1 or WP_088531452.1

28. D-alanine transaminase
   D-Alanine + Pyridoxal 5'-phosphate -> Pyridoxamine 5'-phosphate + Pyruvate  (cytosol)
   Genes: glyA [WP_010372111_1] or WP_088532344.1 or (glyA [WP_010372111_1] and WP_088532344.1)

29. Pyridoxamine 5'-phosphate oxidase, EC 1.4.3.5
   H2O + O2 + Pyridoxamine 5'-phosphate -> Hydrogen peroxide + Ammonium + Pyridoxal 5'-phosphate  (cytosol)
   Genes: WP_088530801.1 or WP_088531452.1

30. Alanine transaminase
   L-Alanine + Pyridoxal 5'-phosphate -> Pyridoxamine 5'-phosphate + Pyruvate  (cytosol)
   Genes: glyA [WP_010372111_1] or WP_088532344.1 or (glyA [WP_010372111_1] and WP_088532344.1)

31. Thiazole phosphate synthesis
   ATP + L-Cysteine + 1-deoxy-D-xylulose 5-phosphate + L-Tyrosine -> 4-Methyl-5-(2-phosphoethyl)-thiazole + L-Alanine + AMP + CO2 + H+ + H2O + Diphosphate + 4-Hydroxy-benzyl alcohol  (cytosol)
   Genes: WP_088529950.1 or WP_088531737.1

32. Thiamine-phosphate diphosphorylase, EC 2.5.1.3
   2-Methyl-4-amino-5-hydroxymethylpyrimidine diphosphate + 4-Methyl-5-(2-phosphoethyl)-thiazole + H+ -> Diphosphate + Thiamin monophosphate  (cytosol)
   Genes: WP_088531736.1

33. Thiamine-phosphate kinase, EC 2.7.4.16
   ATP + Thiamin monophosphate -> ADP + Thiamine diphosphate  (cytosol)
   Genes: WP_088529950.1 or WP_088531875.1

34. Gamma-glutamylcysteine synthetase, EC 6.3.2.2
   ATP + L-Cysteine + L-Glutamate -> ADP + Gamma-L-Glutamyl-L-cysteine + H+ + Phosphate  (cytosol)
   Genes: WP_088530148.1

35. Glutathione synthetase, EC 6.3.2.3
   ATP + Gamma-L-Glutamyl-L-cysteine + Glycine -> ADP + Reduced glutathione + H+ + Phosphate  (cytosol)
   Genes: WP_017216381.1 or WP_088531484.1

36. Formaldehyde glutathione ligase (spontaneous), EC 4.4.1.22
   Formaldehyde + Reduced glutathione <-> Hydroxymethylglutathione  (cytosol)
   Genes: none (spontaneous)

37. Formaldehyde dehydrogenase, EC 1.1.1, 1.1.1.284
   Hydroxymethylglutathione + NAD+ <-> S-Formylglutathione + H+ + NADH  (cytosol)
   Genes: WP_088530416.1 or WP_088532271.1

38. S-Formylglutathione hydralase, EC 3.1.2.12
   S-Formylglutathione + H2O -> Formate + Reduced glutathione + H+  (cytosol)
   Genes: WP_088530415.1

39. Glutathione oxidoreductase, EC 1.8.1.7
   Oxidized glutathione + H+ + NADPH <-> 2 Reduced glutathione + NADP+  (cytosol)
   Genes: WP_088531915.1

40. Glutamyl-tRNA synthetase, EC 6.1.1.24
   ATP + L-Glutamate + TRNA (Glu) -> AMP + L-Glutamyl-tRNA(Glu) + Diphosphate  (cytosol)
   Genes: WP_088529733.1 or WP_088531460.1

41. Glutamyl-tRNA reductase, EC 1.2.1.70
   L-Glutamyl-tRNA(Glu) + H+ + NADPH -> L-Glutamate 1-semialdehyde + NADP+ + TRNA (Glu)  (cytosol)
   Genes: WP_088531414.1

42. Glutamate-1-semialdehyde aminotransferase, EC 5.4.3.8
   L-Glutamate 1-semialdehyde <-> 5-Amino-4-oxopentanoate  (cytosol)
   Genes: WP_088529542.1 or WP_088529906.1

43. Porphobilinogen synthase, EC 4.2.1.24
   2 5-Amino-4-oxopentanoate -> H+ + 2 H2O + Porphobilinogen  (cytosol)
   Genes: WP_088532062.1

44. Hydroxymethylbilane synthase, EC 4.3.1.8
   H2O + 4 Porphobilinogen -> Hydroxymethylbilane + 4 Ammonium  (cytosol)
   Genes: WP_088529509.1

45. Uroporphyrinogen-III synthase, EC 4.2.1.75
   Hydroxymethylbilane -> H2O + Uroporphyrinogen III  (cytosol)

46. Uroporphyrinogen methyltransferase, EC 2.1.1.107
   2 S-Adenosyl-L-methionine + Uroporphyrinogen III -> 2 S-Adenosyl-L-homocysteine + Dihydrosirohydrochlorin + H+  (cytosol)
   Genes: WP_088529510.1 or WP_088529667.1

47. Sirohydrochlorin dehydrogenase (NAD), EC 1.3.1.76
   Dihydrosirohydrochlorin + NAD+ -> H+ + NADH + Sirohydrochlorin  (cytosol)
   Genes: WP_088529667.1

48. Sirohydrochlorin ferrochelatase, EC 4.99.1.4
   Fe2+ + Sirohydrochlorin -> 3 H+ + Siroheme  (cytosol)
   Genes: WP_088529667.1

49. Uroporphyrinogen decarboxylase (uroporphyrinogen III), EC 4.1.1.37
   4 H+ + Uroporphyrinogen III -> 4 CO2 + Coproporphyrinogen III  (cytosol)
   Genes: WP_088529594.1

50. Coproporphyrinogen oxidase (O2 required), EC 1.3.3.3
   Coproporphyrinogen III + 2 H+ + O2 -> 2 CO2 + 2 H2O + Protoporphyrinogen IX  (cytosol)
   Genes: WP_088529464.1

51. Protoporphyrinogen oxidase (aerobic), EC 1.3.3.4
   1.5 O2 + Protoporphyrinogen IX -> 3 H2O + Protoporphyrin  (cytosol)
   Genes: WP_010606087.1 or WP_088531413.1 or WP_088533005.1

52. Ferrochelatase, EC 4.99.1.1
   Fe2+ + Protoporphyrin -> 2 H+ + Protoheme  (cytosol)
   Genes: WP_088532579.1

53. Oxygen Independent coproporphyrinogen-III oxidase, EC 1.3.99.22
   2 S-Adenosyl-L-methionine + Coproporphyrinogen III -> 2 CO2 + 2 5'-Deoxyadenosine + 2 L-Methionine + Protoporphyrinogen IX  (cytosol)
   Genes: WP_088531496.1 or WP_088532294.1

54. 5'-deoxyadenosine nuclosidase
   5'-Deoxyadenosine + H2O -> 5'-deoxyribose + Adenine  (cytosol)
   Genes: WP_017217969.1

55. O-Phospho-4-hydroxy-L-threonine:2-oxoglutarate aminotransferase, EC 2.6.1.52
   L-Glutamate + 2-Oxo-3-hydroxy-4-phosphobutanoate <-> 2-Oxoglutarate + O-Phospho-4-hydroxy-L-threonine  (cytosol)
   Genes: WP_088530605.1

56. 4-Hydroxy-L-threonine synthase, EC 4.2.3.1
   H2O + O-Phospho-4-hydroxy-L-threonine -> 4-Hydroxy-L-threonine + Phosphate  (cytosol)
   Genes: WP_088529946.1

57. 4-Hydroxy-L-threonine kinase, EC 2.7.1
   4-Hydroxy-L-threonine + ATP -> ADP + H+ + O-Phospho-4-hydroxy-L-threonine  (cytosol)
   Genes: WP_088529945.1

58. S-adenosylmethione:2-demthylmenaquinole methyltransferase (menaquinone 8), EC 2.1.1.163
   2-Demethylmenaquinol 8 + S-Adenosyl-L-methionine -> S-Adenosyl-L-homocysteine + H+ + Menaquinol 8  (cytosol)
   Genes: ubiE [WP_010376465_1]

59. 4-amino-2-methyl-5-phosphomethylpyrimidine synthetase
   5-amino-1-(5-phospho-D-ribosyl)imidazole + H2O -> 4-Amino-2-methyl-5-phosphomethylpyrimidine + 2 Formate + 4 H+  (cytosol)
   Genes: WP_088531740.1

60. Phosphomethylpyrimidine kinase, EC 2.7.4.7
   4-Amino-2-methyl-5-phosphomethylpyrimidine + ATP -> 2-Methyl-4-amino-5-hydroxymethylpyrimidine diphosphate + ADP  (cytosol)

61. 4-amino-2-methyl-5-phosphomethylpyrimidine synthetase
   5-amino-1-(5-phospho-D-ribosyl)imidazole + H2O + NAD+ -> 4-Amino-2-methyl-5-phosphomethylpyrimidine + 2 Formate + 3 H+ + NADH  (cytosol)
   Genes: WP_088531740.1

62. Aspartate 1-decarboxylase, EC 4.1.1.15
   L-Aspartate + H+ -> Beta-Alanine + CO2  (cytosol)
   Genes: WP_088530292.1

63. Pantothenate synthase, EC 6.3.2.1
   Beta-Alanine + ATP + (R)-Pantoate -> AMP + H+ + (R)-Pantothenate + Diphosphate  (cytosol)
   Genes: WP_088529729.1

64. Pantothenate kinase, EC 2.7.1.33
   ATP + (R)-Pantothenate -> D-4'-Phosphopantothenate + ADP + H+  (cytosol)
   Genes: WP_088529598.1

65. Phosphopantothenate-cysteine ligase, EC 6.3.2.5
   D-4'-Phosphopantothenate + CTP + L-Cysteine -> N-((R)-4-Phosphopantothenoyl)-L-cysteine + CMP + H+ + Diphosphate  (cytosol)
   Genes: WP_088531919.1

66. Phosphopantothenoylcysteine decarboxylase, EC 4.1.1.36
   N-((R)-4-Phosphopantothenoyl)-L-cysteine + H+ -> CO2 + Pantetheine 4'-phosphate  (cytosol)
   Genes: WP_088531919.1

67. Pantetheine-phosphate adenylyltransferase, EC 2.7.7.3
   ATP + H+ + Pantetheine 4'-phosphate -> Dephospho-CoA + Diphosphate  (cytosol)
   Genes: WP_088531876.1

68. Dephospho-CoA kinase, EC 2.7.1.24
   ATP + Dephospho-CoA -> ADP + CoA + H+  (cytosol)
   Genes: WP_088531400.1

69. L-aspartate oxidase
   L-Aspartate + Ubiquinone-8 -> H+ + Iminoaspartate + Ubiquinol-8  (cytosol)

70. Quinolinate synthase, EC 2.5.1.72
   Dihydroxyacetone phosphate + Iminoaspartate -> 2 H2O + Phosphate + Quinolinate  (cytosol)
   Genes: WP_026000839.1

71. Nicotinate-nucleotide diphosphorylase (carboxylating), EC 2.4.2.19
   2 H+ + 5-Phospho-alpha-D-ribose 1-diphosphate + Quinolinate -> CO2 + Nicotinate D-ribonucleotide + Diphosphate  (cytosol)
   Genes: WP_088532285.1

72. Biotin synthase (ala-L producing)
   L-Cysteine + Dethiobiotin -> L-Alanine + Biotin + 2 H+  (cytosol)
   Genes: bioB [WP_010379433_1]

73. Biotin synthase, EC 2.8.1.6
   Dethiobiotin + 2 Sulfur <-> Biotin + Hydrogen sulfide  (cytosol)

74. Biotin synthase, EC 2.8.1.6
   S-Adenosyl-L-methionine + Dethiobiotin + Sulfur -> Biotin + 5'-Deoxyadenosine + H+ + L-Methionine  (cytosol)
   Genes: bioB [WP_010379433_1]

75. Cobinamide adenyltransferase, EC 2.5.1.17
   ATP + Cobinamide + H+ <-> Adenosyl cobinamide + Inorganic triphosphate  (cytosol)
   Genes: WP_088529926.1

76. Cob(I)alamin adenosyltransferase, EC 2.5.1.17
   ATP + Cob(I)alamin + H+ <-> Adenosylcobalamin + Inorganic triphosphate  (cytosol)
   Genes: WP_088529926.1

77. Cobinamide adenyltransferase
   ATP + Cobinamide + H2O -> Adenosyl cobinamide + Phosphate + Diphosphate  (cytosol)
   Genes: WP_088529926.1

78. Cob(I)alamin adenosyltransferase, EC 2.5.1.17
   ATP + Cob(I)alamin + H2O -> Adenosylcobalamin + Phosphate + Diphosphate  (cytosol)
   Genes: WP_088529926.1

79. 3,4-Dihydroxy-2-butanone-4-phosphate synthase, EC 4.1.99.12
   D-Ribulose 5-phosphate -> 3,4-dihydroxy-2-butanone 4-phosphate + Formate + H+  (cytosol)
   Genes: WP_088529949.1 or WP_088532238.1

80. Riboflavin synthase, EC 2.5.1.78
   4-(1-D-Ribitylamino)-5-aminouracil + 3,4-dihydroxy-2-butanone 4-phosphate -> 6,7-Dimethyl-8-(1-D-ribityl)lumazine + 2 H2O + Phosphate  (cytosol)
   Genes: ribH [WP_010372096_1] or WP_088530519.1

81. Riboflavin synthase, EC 2.5.1.9
   2 6,7-Dimethyl-8-(1-D-ribityl)lumazine -> 4-(1-D-Ribitylamino)-5-aminouracil + Riboflavin  (cytosol)
   Genes: ribH [WP_010372096_1] or WP_010606132.1

82. Flavin reductase, EC 1.5.1.41
   H+ + NADPH + Riboflavin -> NADP+ + Reduced riboflavin  (cytosol)
   Genes: WP_088529513.1 or WP_088532541.1 or (WP_088529652.1 and WP_088532215.1)

83. Flavin reductase (NAD), EC 1.5.1.41
   H+ + NADH + Riboflavin -> NAD+ + Reduced riboflavin  (cytosol)
   Genes: WP_088529513.1 or WP_088532541.1

84. Riboflavin kinase, EC 2.7.1.26
   ATP + Riboflavin -> ADP + FMN + H+  (cytosol)
   Genes: WP_088530131.1

85. FMN adenylyltransferase, EC 2.7.7.2
   ATP + FMN + H+ -> FAD + Diphosphate  (cytosol)
   Genes: WP_088530131.1

86. FMN reductase, EC 1.5.1.42
   FMN + H+ + NADH -> Reduced FMN + NAD+  (cytosol)
   Genes: WP_088529513.1 or WP_088530318.1

87. FMN reductase, EC 1.5.1.39
   FMN + H+ + NADPH -> Reduced FMN + NADP+  (cytosol)
   Genes: WP_088529513.1 or (WP_088529652.1 and WP_088532215.1)

88. Erythrose 4-phosphate dehydrogenase, EC 1.2.1.72
   D-Erythrose 4-phosphate + H2O + NAD+ <-> 4-Phospho-D-erythronate + 2 H+ + NADH  (cytosol)
   Genes: WP_088529722.1 or WP_088532475.1

89. Erythronate 4-phosphate (4per) dehydrogenase, EC 1.1.1.290
   4-Phospho-D-erythronate + NAD+ <-> H+ + NADH + 2-Oxo-3-hydroxy-4-phosphobutanoate  (cytosol)
   Genes: WP_088531103.1

90. FAD reductase, EC 1.5.1.45
   FAD + H+ + NADH -> FADH2 + NAD+  (cytosol)
   Genes: WP_088529513.1

91. FAD reductase, EC 1.5.1.45
   FAD + H+ + NADPH -> FADH2 + NADP+  (cytosol)
   Genes: WP_088529652.1 and WP_088532215.1

92. Fe(III) reduction
   FADH2 + 2 Fe3+ -> FAD + 2 Fe2+ + 2 H+  (cytosol)
   Genes: WP_088529513.1

93. ISC [2Fe-2S] Synthesis II
   FADH2 + 2 Fe2+ + 2 IscS with bound sulfur + IscU with bound [2Fe-2S] cluster -> FAD + 6 H+ + 2 IscS sulfur acceptor protein + IscU with two bound [2Fe-2S] clusters  (cytosol)
   Genes: WP_010604230.1 and WP_088531799.1 and WP_088531800.1

94. ISC Cysteine desulfuration
   L-Cysteine + IscS sulfur acceptor protein -> L-Alanine + IscS with bound sulfur  (cytosol)
   Genes: WP_088531800.1

95. ISC [2Fe-2S] regeneration
   [2Fe-1S] desulfurated iron-sulfur cluster + IscS with bound sulfur + IscU scaffold protein -> 4 H+ + IscS sulfur acceptor protein + IscU with bound [2Fe-2S] cluster  (cytosol)
   Genes: WP_088531799.1 and WP_088531800.1

96. ISC [2Fe-2S] Transfer
   4 H+ + IscU with bound [2Fe-2S] cluster -> [2Fe-2S] iron-sulfur cluster + IscU scaffold protein  (cytosol)
   Genes: iscA [WP_010378967_1] and WP_088531799.1

97. Biotin synthase
   [2Fe-2S] iron-sulfur cluster + S-Adenosyl-L-methionine + Dethiobiotin -> [2Fe-1S] desulfurated iron-sulfur cluster + Biotin + 5'-Deoxyadenosine + H+ + L-Methionine  (cytosol)
   Genes: bioB [WP_010379433_1]

98. ISC [4Fe-4S] Reduction
   FADH2 + 2 H+ + IscU with two bound [2Fe-2S] clusters -> FAD + IscU with bound [4Fe-4S] cluster  (cytosol)
   Genes: WP_088531799.1

99. ISC [4Fe-4S] Transfer
   4 H+ + IscU with bound [4Fe-4S] cluster -> [4Fe-4S] iron-sulfur cluster + IscU scaffold protein  (cytosol)
   Genes: iscA [WP_010378967_1] and WP_088531799.1

100. Lipoate synthase
   [4Fe-4S] iron-sulfur cluster + 2 S-Adenosyl-L-methionine + H+ + NAD+ + Octanoate (protein bound) -> [2Fe-2S] iron-sulfur cluster + 2 5'-Deoxyadenosine + 2 Fe2+ + Lipoate (protein bound) + 2 L-Methionine + NADH  (cytosol)
   Genes: lipA [WP_010372064_1]

101. GDP diphosphokinase, EC 2.7.6.5
   ATP + GDP -> AMP + H+ + Guanosine 3',5'-bis(diphosphate)  (cytosol)
   Genes: WP_088531092.1 or WP_088531900.1

102. Guanosine-3',5'-bis(diphosphate) 3'-diphosphatase, EC 3.1.7.2
   H2O + Guanosine 3',5'-bis(diphosphate) -> GDP + Diphosphate  (cytosol)
   Genes: WP_088531900.1

103. Glutathione hydralase (periplasmic), EC 3.4.19, 3.4.19.13
   Reduced glutathione + H2O -> Cys-Gly + L-Glutamate  (periplasm)
   Genes: WP_088531162.1

104. GTP cyclohydrolase I, EC 3.5.4.16
   GTP + H2O -> 2-Amino-4-hydroxy-6-(erythro-1,2,3-trihydroxypropyl)dihydropteridine triphosphate + Formate + H+  (cytosol)
   Genes: folE [WP_010378105_1] or WP_088529754.1

105. Dihydroneopterin triphosphate pyrophosphatase, EC 3.6.1.67
   2-Amino-4-hydroxy-6-(erythro-1,2,3-trihydroxypropyl)dihydropteridine triphosphate + H2O -> Dihydroneopterin monophosphate + H+ + Diphosphate  (cytosol)
   Genes: WP_088530408.1 or WP_088531086.1 or WP_088531644.1 or WP_088531784.1 or WP_088533122.1

106. Dihydroneopterin monophosphate dephosphorylase, EC 3.6.1.-
   Dihydroneopterin monophosphate + H2O -> Dihydroneopterin + Phosphate  (cytosol)
   Genes: WP_088530408.1 or WP_088531086.1 or WP_088531784.1 or WP_088532905.1

107. Dihydroneopterin aldolase reversible, EC 4.1.2.25
   Dihydroneopterin <-> 6-hydroxymethyl dihydropterin + Glycolaldehyde  (cytosol)
   Genes: WP_017216518.1

108. 6-hydroxymethyl-dihydropterin pyrophosphokinase, EC 2.7.6.3
   6-hydroxymethyl dihydropterin + ATP -> 6-hydroxymethyl-dihydropterin pyrophosphate + AMP + H+  (cytosol)
   Genes: WP_088529731.1 or WP_088529790.1

109. GTP cyclohydrolase II (25drapp), EC 3.5.4.25
   GTP + 3 H2O -> 2,5-Diamino-6-(ribosylamino)-4-(3H)-pyrimidinone 5'-phosphate + Formate + 2 H+ + Diphosphate  (cytosol)
   Genes: WP_088532238.1

110. Diaminohydroxyphosphoribosylaminopryrimidine deaminase (25drapp), EC 3.5.4.26
   2,5-Diamino-6-(ribosylamino)-4-(3H)-pyrimidinone 5'-phosphate + H+ + H2O -> 5-Amino-6-(5'-phosphoribosylamino)uracil + Ammonium  (cytosol)
   Genes: WP_088529948.1

111. 5-amino-6-(5-phosphoribosylamino)uracil reductase, EC 1.1.1.193
   5-Amino-6-(5'-phosphoribosylamino)uracil + H+ + NADPH -> 5-Amino-6-(5'-phosphoribitylamino)uracil + NADP+  (cytosol)
   Genes: WP_088529948.1

112. Pyrimidine phosphatase, EC 3.1.3.-
   5-Amino-6-(5'-phosphoribitylamino)uracil + H2O -> 4-(1-D-Ribitylamino)-5-aminouracil + Phosphate  (cytosol)
   Genes: WP_088530430.1

113. GTP diphosphokinase, EC 2.7.6.5
   ATP + GTP -> AMP + Guanosine 3'-diphosphate 5'-triphosphate + H+  (cytosol)
   Genes: WP_088531092.1

114. Guanosine 3'-diphosphate 5'-triphosphate 3'-diphosphatase, EC 3.1.7.2
   Guanosine 3'-diphosphate 5'-triphosphate + H2O -> GTP + Diphosphate  (cytosol)
   Genes: WP_088531900.1

115. Guanosine-5'-triphosphate,3'-diphosphate diphosphatase, EC 3.6.1.40
   Guanosine 3'-diphosphate 5'-triphosphate + H2O -> H+ + Phosphate + Guanosine 3',5'-bis(diphosphate)  (cytosol)
   Genes: WP_088529524.1 or WP_088531856.1

116. Hydroxymethylpyrimidine kinase (ATP), EC 2.7.1.49
   4-Amino-5-hydroxymethyl-2-methylpyrimidine + ATP -> 4-Amino-2-methyl-5-phosphomethylpyrimidine + ADP + H+  (cytosol)
   Genes: WP_088529870.1

117. Isochorismate synthase, EC 5.4.4.2
   Chorismate <-> Isochorismate  (cytosol)
   Genes: WP_088529545.1

118. Isochorismatase, EC 3.3.2.1
   H2O + Isochorismate -> 2,3-Dihydro-2,3-dihydroxybenzoate + Pyruvate  (cytosol)
   Genes: WP_045965763.1

119. 2,3-dihydro-2,3-dihydroxybenzoate dehydrogenase, EC 1.3.1.28
   2,3-Dihydro-2,3-dihydroxybenzoate + NAD+ <-> 2,3-Dihydroxybenzoate + H+ + NADH  (cytosol)
   Genes: WP_017219313.1

120. 2,3-dihydroxybenzoate adenylate synthase, EC 2.7.7.58
   2,3-Dihydroxybenzoate + ATP + H+ -> (2,3-Dihydroxybenzoyl)adenylate + Diphosphate  (cytosol)

121. Enterochelin synthase
   3 (2,3-Dihydroxybenzoyl)adenylate + 3 L-seryl-AMP -> 6 AMP + Enterochelin + 9 H+  (cytosol)
   Genes: WP_088529646.1 or WP_088532171.1

122. Enterochelin synthase
   3 (2,3-Dihydroxybenzoyl)adenylate + 3 L-seryl-AMP -> 6 AMP + Enterochelin + 6 H+  (cytosol)
   Genes: WP_088529646.1

123. Lipoyl(octanoyl) transferase
   H+ + Octanoyl-ACP (n-C8:0ACP) -> Acyl carrier protein + Octanoate (protein bound)  (cytosol)
   Genes: WP_088529959.1

124. 3-methyl-2-oxobutanoate hydroxymethyltransferase, EC 2.1.2.11
   3-Methyl-2-oxobutanoate + H2O + 5,10-Methylenetetrahydrofolate -> 2-Dehydropantoate + 5,6,7,8-Tetrahydrofolate  (cytosol)
   Genes: WP_088529730.1

125. 2-dehydropantoate 2-reductase, EC 1.1.1.169
   2-Dehydropantoate + H+ + NADPH -> NADP+ + (R)-Pantoate  (cytosol)
   Genes: WP_088530332.1 or WP_088531874.1

126. NAD diphosphatase, EC 3.6.1.9
   H2O + NAD+ -> AMP + 2 H+ + NMN  (cytosol)
   Genes: WP_088529750.1 or WP_088530853.1

127. Nicotinamide-nucleotide adenylyltransferase, EC 2.7.7.18
   ATP + H+ + NMN -> NAD+ + Diphosphate  (cytosol)
   Genes: WP_088529964.1

128. NAD kinase, EC 2.7.1.23
   ATP + NAD+ -> ADP + H+ + NADP+  (cytosol)
   Genes: WP_017217984.1

129. NAD nucleosidase, EC 3.5.1.-
   H2O + NAD+ -> ADPribose + H+ + Nicotinamide  (cytosol)

130. Nicotinamidase, EC 3.5.1.19
   H2O + Nicotinamide -> Nicotinate + Ammonium  (cytosol)
   Genes: WP_088532554.1 or WP_088532675.1

131. NAD synthase (nh3), EC 6.3.1.5
   ATP + Deamino-NAD+ + Ammonium -> AMP + H+ + NAD+ + Diphosphate  (cytosol)
   Genes: WP_088529490.1

132. Nmn hydrolysis, EC 3.1.3.5
   H2O + NMN -> Phosphate + N Ribosylnicotinamide C11H15N2O5  (extracellular space)
   Genes: WP_088529652.1

133. Pyridoxal kinase, EC 2.7.1.35
   ATP + Pyridoxal -> ADP + H+ + Pyridoxal 5'-phosphate  (cytosol)

134. Ribosylnicotinamide kinase, EC 2.7.1.22
   ATP + N Ribosylnicotinamide C11H15N2O5 -> ADP + H+ + NMN  (cytosol)
   Genes: WP_088531347.1

135. (L-seryl)adenylate synthase
   ATP + H+ + L-Serine <-> Diphosphate + L-seryl-AMP  (cytosol)
   Genes: WP_088532155.1

136. O-succinylbenzoate-CoA synthase, EC 4.2.1.113
   2-Succinyl-6-hydroxy-2,4-cyclohexadiene-1-carboxylate -> H2O + O-Succinylbenzoate  (cytosol)

137. O-succinylbenzoate-CoA ligase, EC 6.2.1.26
   ATP + CoA + O-Succinylbenzoate -> AMP + Diphosphate + O-Succinylbenzoyl-CoA  (cytosol)
   Genes: WP_088531576.1 or WP_088532855.1

138. Naphthoate synthase, EC 4.1.3.36
   O-Succinylbenzoyl-CoA -> CoA + 1,4-Dihydroxy-2-naphthoate  (cytosol)
   Genes: WP_088531806.1